Organism: Allobranchiibius GilTou73, genome GCF_021391335.1 (Actinomycetota); 4 of 4 orthologous groups of one pathway present.

- SerA, Phosphoglycerate dehydrogenase (COG0111; EC 1.1.1.95): LVQ62_RS00410 (WP_233763570.1, 343 aa), LVQ62_RS08990 (WP_233760981.1, 309 aa), LVQ62_RS09965 (WP_233761282.1, 399 aa)
- SerC, Phosphoserine aminotransferase (COG1932; EC 2.6.1.52): LVQ62_RS00470 (WP_233767567.1, 370 aa)
- SerB, Phosphoserine phosphatase (COG0560; EC 3.1.3.3): LVQ62_RS09835 (WP_233761243.1, 480 aa), LVQ62_RS12210 (WP_233761912.1, 264 aa)
- GlyA, Glycine/serine hydroxymethyltransferase (COG0112; EC 2.1.2.1): LVQ62_RS08600 (WP_233767477.1, 429 aa)

Pathway or system: Serine biosynthesis.
